MapMan bin: Amino acid metabolism > amino acid degradation > arginine > urease
Species: Marchantia polymorpha
Database: MapMan bin assignment (MapMan store resource 538)
Identifier: 4.6.1.2
Parent bin: Amino acid metabolism > amino acid degradation > arginine

Genes assigned to this bin (1):
- mapoly0026s0042
